Pyridoxal 5'-phosphate biosynthesis in Mycolicibacterium fallax

Class: Cofactor biosynthesis. Proteins placed by automatic annotation (unreviewed entries).

Member: pyridoxal 5'-phosphate synthase (glutamine hydrolyzing) (EC 4.3.3.6). Genes: pdxS (AWC04_06080, A0A1X1RH11)
  aldehydo-D-ribose 5-phosphate + D-glyceraldehyde 3-phosphate + L-glutamine = pyridoxal 5'-phosphate + L-glutamate + phosphate + 3 H2O + H(+) [RHEA:31507]
Member: pyridoxal 5'-phosphate synthase (glutamine hydrolyzing) (EC 4.3.3.6); glutaminase (EC 3.5.1.2). Genes: pdxT (AWC04_06025, A0A1X1RGK9)
  aldehydo-D-ribose 5-phosphate + D-glyceraldehyde 3-phosphate + L-glutamine = pyridoxal 5'-phosphate + L-glutamate + phosphate + 3 H2O + H(+) [RHEA:31507]
  L-glutamine + H2O = L-glutamate + NH4(+) [RHEA:15889]
